Pathway: Vancomycin resistance - Curtobacterium pomorum
KEGG pathway cpom01502
Organism: Curtobacterium pomorum (Prokaryotes > Bacteria > Actinomycetota > Curtobacterium)
Genes are placed on KEGG's reference pathway by orthology. The organism may not use every step.
Only part of this genome's gene assignments is listed here.
Class: Human Diseases > Drug resistance: antimicrobial

Genes:
murF (ACGH48_08040): UDP-N-acetylmuramoyl-tripeptide--D-alanyl-D-alanine ligase [K01929; EC 6.3.2.10]
